Tryptophan metabolism in Clostridium beijerinckii G117
Subsystem of AGORA2 Clostridium beijerinckii G117, a genome-scale metabolic model of Clostridium beijerinckii G117, version 2.01. It holds 18 reactions and 27 genes.

reaction | equation | compartment | EC | gene rule | PMID
3-Hydroxykynurenamine Decarboxy-Lyase | 3-hydroxy-L-kynurenine + H+ => 3-Hydroxykynurenamine + CO2 | cytosol | 1.1.1.59 | WP_017209589.1 | -
5-Hydroxyindoleacetaldehyde:Oxygen Oxidoreductase | (5-hydroxyindol-3-yl)acetaldehyde + H2O + O2 => 5-Hydroxyindoleacetate + Hydrogen peroxide + H+ | cytosol | 1.2.3.1 | WP_017212885.1 | -
Acetyl Coenzyme A C-Acetyltransferase | 2 Acetyl-CoA <=> Acetoacetyl-CoA + CoA | cytosol | 2.3.1.9 | A599_RS0107135 or WP_017210352.1 or KDJ94_RS02365 or A599_RS0110005 | -
2-Aminomuconate Reductase | 2-aminomuconate(2-) + H2O + H+ + NADPH => 2-oxoadipate(2-) + NADP+ + Ammonium | cytosol | 1.5.1.- | KDJ94_RS06445 | -
anthranilate synthase | chorismate + L-glutamine => anthranilate + L-glutamate + H+ + Pyruvate | cytosol | 4.1.3.27 | 1200349.3.1387_1.peg or 1200349.3.1388_2.peg | -
anthranilate phosphoribosyltransferase | anthranilate + 5-Phospho-alpha-D-ribose 1-diphosphate => Diphosphate + N-(5-Phospho-D-ribosyl)anthranilate | cytosol | 2.4.2.18 | 1200349.3.1389_5.peg | -
phosphoribosylanthranilate isomerase | N-(5-Phospho-D-ribosyl)anthranilate <=> 1-(2-Carboxyphenylamino)-1-deoxy-D-ribulose 5-phosphate | cytosol | 5.3.1.24 | 1200349.3.1391_6.peg | -
indole-3-glycerol-phosphate synthase | 1-(2-Carboxyphenylamino)-1-deoxy-D-ribulose 5-phosphate + H+ => C-(3-Indolyl)-glycerol 3-phosphate + CO2 + H2O | cytosol | 4.1.1.48 | 1200349.3.1390_9.peg | -
tryptophan synthase (indoleglycerol phosphate) | C-(3-Indolyl)-glycerol 3-phosphate + L-serine => Glyceraldehyde 3-phosphate + H2O + L-tryptophan | cytosol | 4.2.1.20 | 1200349.3.1392_11.peg or 1200349.3.1393_10.peg | -
(1S,2R)-1-C-(indol-3-yl)glycerol 3-phosphate | C-(3-Indolyl)-glycerol 3-phosphate <=> Glyceraldehyde 3-phosphate + Indole | cytosol | 4.2.1.20 | (A599_RS0101240 and A599_RS0101245) or A599_RS0116830 | -
tryptophan synthase (indole) | Indole + L-serine => H2O + L-tryptophan | cytosol | 4.2.1.122, 4.2.1.20 | (A599_RS0101240 and A599_RS0101245) or A599_RS0116830 | -
Tryptophan 2-monooxygenase | O2 + L-tryptophan => CO2 + H2O + Indole-3-acetamide | cytosol | 1.13.12.3 | A599_RS0110790 or A599_RS0102020 | -
anthranilate synthase 2 | chorismate + Ammonium => anthranilate + H2O + H+ + Pyruvate | cytosol | 4.1.3.27 | A599_RS0101215 and A599_RS0101220 | -
5-(2-Formylethyl)-4,6-dihydroxypicolinate: NADP+ Oxidoreductase | 5-(beta-Formylethyl)-4,6-dihydroxypicolinate + H2O + NADP+ <=> 5-(beta-Carboxyethyl)-4,6-dihydroxypicolinate + 2 H+ + NADPH | cytosol | - | WP_017209725.1 or A599_RS0106110 or WP_017212987.1 or A599_RS0125265 | -
5-(2-Formylethyl)-4,6-dihydroxypicolinate: NAD+ Oxidoreductase | 5-(beta-Formylethyl)-4,6-dihydroxypicolinate + H2O + NAD+ <=> 5-(beta-Carboxyethyl)-4,6-dihydroxypicolinate + 2 H+ + NADH | cytosol | - | A599_RS0106110 or WP_017209725.1 or A599_RS0125265 or WP_017212987.1 | -
3-Hydroxyanthranilate carboxylyase | 3-hydroxyanthranilate <=> 2-Aminophenol + CO2 | cytosol | - | WP_017209589.1 | -
Catalase | 2 3-hydroxyanthranilate + 4 O2 => Cinnavalininate + 2 Hydrogen peroxide + 4 H+ + 2 superoxide | cytosol | 1.11.1.6 | WP_017210558.1 | -
Picolinic Acid Decarboxylase | cis,cis-2-amino-3-(3-oxoprop-1-enyl)but-2-enedioate + H+ => 2-aminomuconate 6-semialdehyde(1-) + CO2 | cytosol | 4.1.1.45 | WP_017209366.1 | -